Organism: Zea mays CML247
Source: MaizeGDB_E2P2_CML247 E2P2 pathway table (computationally predicted pathway/genome database)

Reaction steps:
1. delphinidin-3-O-β-D-glucoside + UDP-D-glucose => delphinidin-3,5-diglucoside + UDP (EC 2.4.1.-)
   enzyme: enzyme, encoded by Zm00023ab202150, Zm00023ab396640, Zm00023ab396650
2. delphinidin-3,5-diglucoside + (E)-caffeoyl-CoA => delphinidin 3-O-glucosyl-5-O-caffeoylglucoside + coenzyme A (EC 2.3.1.153)
   enzyme: anthocyanin 5-(6'''-hydroxycinnamoyltransferase), encoded by Zm00023ab197930
3. delphinidin 3-O-glucosyl-5-O-caffeoylglucoside + UDP-D-glucose => delphinidin 3-O-glucosyl-5-O-caffeoylglucoside-3'-O-glucoside + UDP (EC 2.4.1.-)
   no enzyme is linked to this step in the database
4. delphinidin-3,5-diglucoside + UDP-D-glucose => delphinidin 3,5,3'-triglucoside + UDP (EC 2.4.1.238)
   no enzyme is linked to this step in the database
   follows step 1
5. delphinidin 3,5,3'-triglucoside + (E)-caffeoyl-CoA => delphinidin 3-O-glucosyl-5-O-caffeoylglucoside-3'-O-glucoside + coenzyme A (EC 2.3.1.-)
   no enzyme is linked to this step in the database
6. delphinidin 3-O-glucosyl-5-O-caffeoylglucoside-3'-O-glucoside + (E)-caffeoyl-CoA => gentiodelphin + coenzyme A (EC 2.3.1.-)
   no enzyme is linked to this step in the database
   follows step 3

Genes (4): Zm00023ab202150, Zm00023ab396640, Zm00023ab396650, Zm00023ab197930

This is the pathway gentiodelphin biosynthesis

Identifier: PWY-5307
Pathway class: Anthocyanin Biosynthesis
Linked pathways: delphinidin-3-O-β-D-glucoside -> anthocyanin biosynthesis (delphinidin 3-O-glucoside)
Expected taxonomic range: Magnoliophyta
Evidence in the reference record: computational

Summary (from the reference record of this pathway):
General background: Gentiodelphin, i.e. delphinidin 3-O-glucosyl-5-O-caffeoylglucoside-3'-O-caffeoylglucoside found in the genus Gentiana is a unusual stable anthocyanin conferring deep blue flower colors to this species. The stability of this compound has been proposed as an effect of the intramolecular stacking of acyl residues attached to the opposite sides of the A and B-ring sandwiching the corresponding anthocyanidin. The anthocyanidins are self-assembled into chiral supramolecular complexes that have been proposed to contribute to biological functions such as UV protection and specific color variations to attract insects for pollination [PMID 16385618]. Research on mono-deacyl derivatives of gentiodelphin, i.e. albireodelphin (acetylated in the A-ring 5-O-glucoside) and mono-deacylgentiodelphin (acytelated in the B-ring 3'-O-glucoside) revealed that the positioning of the caffeoyl residues is vital to stability and coloration of the anthocyanidin. The caffeoyl residue attached to the 3'-O-glucoside of the B-ring contributed more stability through intramolecular stacking and more color development to gentiodelphin than the caffeoyl residue on the A-ring [PMID 10846752]. About the pathway: The first committed step in the gentiodelphin biosynthesis is the 5-O-glucosylation of delphinidin 3-O-glucoside. The enzyme has been characterized from Perilla frutescens [PMID 10066805] but the activity of the anthocyanin 5-O-glucosyltransferase (5-GT) has also been reported (unpublished results) in crude extracts of Gentiana triflora [PMID 9363752]. The next steps that further decorate delphinidin 3,5-glucoside with caffeic acid and glucose are proposed to constitute a metabolic grid in the biosynthetic route towards gentiodelphin. Both possible routes, i.e. 3'-O-glucosylation followed by the aromatic 5-O-acylation or vice versa are displayed and thought to be present in Gentiana [PMID 9881162] [PMID 12857844]. The glucosyltransferases involved in the biosynthesis of gentiodelphin are highly position specific and follow a defined order which is the 3-O-glucosylation followed by the 5-O-glucosylation and the subsequent 3'-O-glucosylation of the delphinidin backbone [PMID 12857844]. Although the function of the anthocyanin 3'-O-glucosyltransferase characterized in Clitoria ternatea (compare ternatin C5 biosynthesis) is very similar to the 3'GT involved in the biosynthesis of gentiodelphin (this pathway) there are differences, i.e. substrate preference between those enzymes with regard to the occurrence of acyl groups in the anthocyanidin molecule. The aromatic acylation with two caffeoyl residues also exhibits strict substrate specificity. The 5-aromatic acyltransferase [PMID 9363752] [PMID 9881162] can only acylate the 5-O-glucoside but not the 3, 7 or 3' positions of anthocyanins. This enzyme has been located to the cytosol of the outer epidermal cells of petals [PMID 9881162] which coincides with the location of the 3'-O-glucosyltransferase whose activity has been only found in petals but not in sepals of Gentiana triflora [PMID 12857844]. The aromatic 3'-acyltransferase shaping the final structure of gentiodelphin has not yet been identified and remains to be characterized.
